# P4HB
Organism: Homo sapiens
Modification: phosphorylation
Evidence: text mining, prediction, high-throughput screens or automatic expansion of pathway diagrams; not curated as such by hand; the effect may be indirect
Protein name: Protein disulfide-isomerase

Proteins and sites reported downstream:
DNM1L: Ser616 [REACH; PMID 30158524]